Organism: Medicago truncatula
Source: MapMan bin assignment (PLAZA 5.0)

Genes assigned to this bin (1):
- Medtr8g018890

MapMan bin: Protein biosynthesis > ribosome biogenesis > large ribosomal subunit (LSU) > LSU processome > pre-60S ribosomal subunit nuclear export > ATP-dependent export factor (MDN1)
Identifier: 17.1.2.2.2.4
Parent bin: Protein biosynthesis > ribosome biogenesis > large ribosomal subunit (LSU) > LSU processome > pre-60S ribosomal subunit nuclear export
